# Carbohydrate metabolism > mannose metabolism

Organism: Acer truncatum
Source: MapMan bin assignment (PLAZA 5.0)

Carbohydrate metabolism > mannose metabolism > phosphomannose isomerase (PMI) (1):
- Atru.chr1.1686

Carbohydrate metabolism > mannose metabolism > phosphomannomutase (3):
- Atru.chr12.783
- Atru.chr12.759
- Atru.chr11.669

Carbohydrate metabolism > mannose metabolism > aldose 6-phosphate reductase (4):
Atru.chr5.3155 Atru.chr5.3156 Atru.chr5.3168 Atru.chr5.3169

Carbohydrate metabolism > mannose metabolism > phosphosugar phosphatase (1):
Atru.chr6.1782

Identifier: 3.6
Parent bin: Carbohydrate metabolism
Child terms with annotated genes: Carbohydrate metabolism > mannose metabolism > phosphomannose isomerase (PMI) (1); Carbohydrate metabolism > mannose metabolism > phosphomannomutase (3); Carbohydrate metabolism > mannose metabolism > aldose 6-phosphate reductase (4); Carbohydrate metabolism > mannose metabolism > phosphosugar phosphatase (1)
